Fatty acid beta-oxidation in Celeribacter indicus

Class: Lipid metabolism. Proteins placed by automatic annotation (unreviewed entries).

Member: 3-hydroxyacyl-CoA dehydrogenase (EC 1.1.1.35). Genes: P73_3009 (A0A0B5DXK8), P73_0892 (A0A0B5DZI9)
  a (3S)-3-hydroxyacyl-CoA + NAD(+) = a 3-oxoacyl-CoA + NADH + H(+) [RHEA:22432]
